DNA damage response > nucleotide excision repair (NER) > multi-functional TFIIh complex > CAK kinase module > scaffolding subunit TFB3
Avicennia marina, MapMan bin assignment (PLAZA 5.0)

Identifier: 14.6.3.1.1
Parent bin: DNA damage response > nucleotide excision repair (NER) > multi-functional TFIIh complex > CAK kinase module

Genes assigned to this bin (1):
- MSTRG.25456
